L-serine biosynthesis in Colletotrichum trifolii

Class: Amino-acid biosynthesis. Proteins placed by automatic annotation (unreviewed entries).

Sub-pathway: L-serine from 3-phospho-D-glycerate
Step 1 of 3: phosphoglycerate dehydrogenase (EC 1.1.1.95). Genes: serA-0 (CTRI78_v005097, A0A4R8RFI1)
  (2R)-3-phosphoglycerate + NAD(+) = 3-phosphooxypyruvate + NADH + H(+) [RHEA:12641]
Step 2 of 3: phosphoserine transaminase (EC 2.6.1.52). Genes: SER1 (CTRI78_v001434, A0A4R8RPJ9)
  O-phospho-L-serine + 2-oxoglutarate = 3-phosphooxypyruvate + L-glutamate [RHEA:14329]
  4-(phosphooxy)-L-threonine + 2-oxoglutarate = (R)-3-hydroxy-2-oxo-4-phosphooxybutanoate + L-glutamate [RHEA:16573]

Not placed at a step:
Other members. Genes: SER2 (CTRI78_v004140, A0A4R8RPZ6)
